# Starch and sucrose metabolism - Streptomyces olivoreticuli
KEGG pathway sov00500
Organism: Streptomyces olivoreticuli (Prokaryotes > Bacteria > Actinomycetota > Streptomyces)
Derived from the reference map by orthology, which does not show that the pathway is active here.
Class: Metabolism > Carbohydrate metabolism

[Trehalose biosynthesis, D-glucose-1P => trehalose (module M00565, partly present)]
(1) D-Glucose 1-phosphate => ADP-glucose. Reaction R00948. No gene is listed for this step.
(2) ADP-glucose => Amylose. Reaction R02421. No gene is listed for this step.
(3) Amylose <=> Starch (R02110, EC 2.4.1.18). Catalysed by 1,4-alpha-glucan branching enzyme: glgB (QZH56_09275).
(4) Starch => Maltodextrin. Starch + n H2O <=> (n+1) Maltodextrin (R11261, EC 3.2.1.68). Catalysed by isoamylase: glgX (QZH56_06475), glgX (QZH56_09205).
(5) Maltodextrin <=> 1-alpha-D-[(1->4)-alpha-D-Glucosyl](n-1)-alpha-D-glucopyranoside (R01824, EC 5.4.99.15). Catalysed by (1->4)-alpha-D-glucan 1-alpha-D-glucosylmutase: treY (QZH56_06480).
(6) 1-alpha-D-[(1->4)-alpha-D-Glucosyl](n-1)-alpha-D-glucopyranoside => alpha,alpha-Trehalose. 1-alpha-D-[(1->4)-alpha-D-Glucosyl](n-1)-alpha-D-glucopyranoside + H2O <=> alpha,alpha-Trehalose + Maltodextrin (R11256, EC 3.2.1.141). Catalysed by maltooligosyltrehalose trehalohydrolase: treZ (QZH56_06490).

[Further reactions]
- D-Glucose 1-phosphate => UDP-glucose. UTP + D-Glucose 1-phosphate <=> Diphosphate + UDP-glucose (R00289, EC 2.7.7.9). Catalysed by UTP--glucose-1-phosphate uridylyltransferase: QZH56_06645, galU (QZH56_09440), galU (QZH56_21440).
- Starch => D-Glucose 1-phosphate. Starch + Orthophosphate <=> Amylose + D-Glucose 1-phosphate (R02111, EC 2.4.1.1). Catalysed by glycogen phosphorylase: glgP (QZH56_09250); 4-alpha-glucanotransferase: malQ (QZH56_23960).
- D-Glucose => D-Glucose 6-phosphate. ATP + D-Glucose <=> ADP + D-Glucose 6-phosphate (R00299, EC 2.7.1.2). Catalysed by glucokinase: QZH56_02760, QZH56_05910, QZH56_13405, QZH56_26795.
- D-Glucose 6-phosphate <=> D-Fructose 6-phosphate (R00771, EC 5.3.1.9). Catalysed by glucose-6-phosphate isomerase: pgi (QZH56_27630).
- UDP-glucose + D-Glucose 6-phosphate => alpha,alpha'-Trehalose 6-phosphate. UDP-glucose + alpha-D-Glucose 6-phosphate <=> UDP + alpha,alpha'-Trehalose 6-phosphate (R02737, EC 2.4.1.15). Catalysed by trehalose 6-phosphate synthase: QZH56_13375.
- alpha,alpha'-Trehalose 6-phosphate => alpha,alpha-Trehalose. alpha,alpha'-Trehalose 6-phosphate + H2O <=> alpha,alpha-Trehalose + Orthophosphate (R02778, EC 3.1.3.12). Catalysed by trehalose 6-phosphate phosphatase: otsB (QZH56_13385).
- alpha,alpha-Trehalose => alpha,alpha'-Trehalose 6-phosphate. alpha,alpha-Trehalose + Protein N(pi)-phospho-L-histidine <=> alpha,alpha'-Trehalose 6-phosphate + Protein histidine (R02780, EC 2.7.1.201). Catalysed by sugar PTS system EIIA component: QZH56_31205.
- alpha-Maltose 1-phosphate => Amylose. alpha-Maltose 1-phosphate + Amylose(n) <=> Orthophosphate + Amylose(n+2) (R09994, EC 2.4.99.16). Catalysed by starch synthase (maltosyl-transferring): QZH56_09260.
- Cellobiose => D-Glucose. Cellobiose + H2O <=> 2 D-Glucose (R00306, EC 3.2.1.21). Catalysed by beta-glucosidase: QZH56_25375; beta-glucosidase: QZH56_23410.
- 6-Phospho-beta-D-glucosyl-(1,4)-D-glucose => D-Glucose 6-phosphate + D-Glucose. 6-Phospho-beta-D-glucosyl-(1,4)-D-glucose + H2O <=> D-Glucose + D-Glucose 6-phosphate (R00839, EC 3.2.1.86). Catalysed by 6-phospho-beta-glucosidase: QZH56_23915, QZH56_24840.
- Cellulose => Cellodextrin. Cellulose + H2O <=> Cellulose + Cellodextrin (R11307, EC 3.2.1.4). Catalysed by endoglucanase: QZH56_23285, QZH56_34080.
- Cellodextrin => Cellobiose + D-Glucose. Cellodextrin + (n-2) H2O <=> (n-2) D-Glucose + Cellobiose (R02887, EC 3.2.1.21). Catalysed by beta-glucosidase: QZH56_25375; beta-glucosidase: QZH56_23410.
- Cellodextrin <=> Cellobiose (R11308, EC 3.2.1.4). Catalysed by endoglucanase: QZH56_23285, QZH56_34080.
- Starch <=> Dextrin + Maltose (R02112, EC 3.2.1.1). Catalysed by alpha-amylase: QZH56_26420; maltose alpha-D-glucosyltransferase / alpha-amylase: treS (QZH56_09265).
- Maltose => D-Glucose. Maltose + H2O <=> 2 D-Glucose (R00028, EC 3.2.1.20). Catalysed by alpha-glucosidase: QZH56_26400, QZH56_31175.
- Maltose <=> alpha,alpha-Trehalose (R01557, EC 5.4.99.16). Catalysed by maltose alpha-D-glucosyltransferase / alpha-amylase: treS.
- Maltose => Maltose 6'-phosphate. Protein N(pi)-phospho-L-histidine + Maltose <=> Protein histidine + Maltose 6'-phosphate (R04111, EC 2.7.1.208). Catalysed by sugar PTS system EIIA component: QZH56_31205.
- Maltose => D-Glucose + Amylose. Amylose + n D-Glucose <=> n Maltose (R05196, EC 2.4.1.25). Catalysed by 4-alpha-glucanotransferase: malQ.
- Maltose => alpha-Maltose 1-phosphate. ATP + Maltose <=> ADP + alpha-Maltose 1-phosphate (R09945, EC 2.7.1.175). Catalysed by maltokinase: QZH56_09270.
- Maltodextrin => Maltose. Maltodextrin + H2O <=> Maltose (R11262, EC 3.2.1.1). Catalysed by alpha-amylase: QZH56_26420; maltose alpha-D-glucosyltransferase / alpha-amylase: treS.
- Sucrose => D-Glucose + D-Fructose. Sucrose + H2O <=> D-Fructose + D-Glucose (R00801, EC 3.2.1.20). Catalysed by alpha-glucosidase: QZH56_26400, QZH56_31175.
- D-Fructose => D-Fructose 6-phosphate. ATP + D-Fructose <=> ADP + D-Fructose 6-phosphate (R00760, EC 2.7.1.4). Catalysed by fructokinase: QZH56_27550.
- Sucrose => Sucrose 6-phosphate. Sucrose + Protein N(pi)-phospho-L-histidine <=> Sucrose 6-phosphate + Protein histidine (R00811, EC 2.7.1.211). Catalysed by sucrose PTS system EIIBCA or EIIBC component: QZH56_13345.
- beta-D-Glucoside => D-Glucose. beta-D-Glucoside + H2O <=> D-Glucose + ROH (R03527, EC 3.2.1.21). Catalysed by beta-glucosidase: QZH56_25375; beta-glucosidase: QZH56_23410.
